Organism: Durio zibethinus
Source: MapMan bin assignment (PLAZA 5.0)

Genes assigned to this bin (2):
- Duzib160G0724
- Duzib235G1358

MapMan bin: Multi-process regulation > phosphatidylinositol and inositol phosphate system > degradation > myo-inositol-1-phosphate phosphatase
Identifier: 27.5.2.1
Parent bin: Multi-process regulation > phosphatidylinositol and inositol phosphate system > degradation
